2-deoxy-D-ribose 1-phosphate degradation in Bilifractor porci

Class: Carbohydrate degradation. Proteins placed by automatic annotation (unreviewed entries).

Sub-pathway: D-glyceraldehyde 3-phosphate and acetaldehyde from 2-deoxy-alpha-D-ribose 1-phosphate
Step 2 of 2: deoxyribose-phosphate aldolase (EC 4.1.2.4). Genes: deoC (FYJ60_08915, A0A7X2TNL5)
  2-deoxy-D-ribose 5-phosphate = D-glyceraldehyde 3-phosphate + acetaldehyde [RHEA:12821]
